A KEGG organism pathway
Organism: Pseudomyrmex gracilis (graceful twig ant) (Eukaryotes > Animals > Insects > Hymenoptera)
The steps and any description are KEGG's general ones. This genome's genes are matched to them by orthology.

[Genes]
- lace (109858139): serine palmitoyltransferase 2 [K00654; EC 2.3.1.50]
- Spt-I (109863587): serine palmitoyltransferase 1 [K00654; EC 2.3.1.50]
- GlcT (109864211): ceramide glucosyltransferase [K00720; EC 2.4.1.80]
- 109855721: glucosylceramidase-like [K01201; EC 3.2.1.45]
- 109855722: glucosylceramidase-like isoform X1 [K01201; EC 3.2.1.45]
- 109855723: glucosylceramidase-like [K01201; EC 3.2.1.45]
- 109855724: glucosylceramidase-like isoform X1 [K01201; EC 3.2.1.45]
- 109863992: glucosylceramidase-like isoform X1 [K01201; EC 3.2.1.45]
- 109853364: furin-like protease 1, isoforms 1/1-X/2 isoform X1 [K01349; EC 3.4.21.75]
- 109862004: bleomycin hydrolase [K01372; EC 3.4.22.40]
- Pp2A-29B (109852499): serine\/threonine-protein phosphatase 2A 65 kDa regulatory subunit A alpha isoform [K03456]
- tws (109854645): protein phosphatase PP2A 55 kDa regulatory subunit isoform X1 [K04354]
- mts (109863721): serine/threonine-protein phosphatase 2A catalytic subunit alpha isoform [K04382; EC 3.1.3.16]
- Kdsr (109858198): 3-ketodihydrosphingosine reductase [K04708; EC 1.1.1.102]
- Tg (109855126): annulin isoform X1 [K05619; EC 2.3.2.13]
- 109857045: hemocyte protein-glutamine gamma-glutamyltransferase-like [K05619; EC 2.3.2.13]
- pyd (109860945): tight junction protein 1 [K05701]
- 109851739: collagen alpha-5(IV) chain [K06237]
- Col4a1 (109851795): collagen alpha-1(IV) chain [K06237]
- 109864125: mucin-12-like [K06237]
- LanA (109858972): laminin, alpha 3/5 [K06240]
- 109855430: prostasin-like [K08664; EC 3.4.21.-]
- Fatp1 (109855250): long-chain fatty acid transport protein 4 [K08745; EC 6.2.1.-]
- Fatp3 (109855849): long-chain fatty acid transport protein 4-like [K08745; EC 6.2.1.-]
- 109854968: elongation of very long chain fatty acids protein 4-like [K10247; EC 2.3.1.199]
- 109854969: elongation of very long chain fatty acids protein 1-like isoform X1 [K10247; EC 2.3.1.199]
- 109852988: elongation of very long chain fatty acids protein AAEL008004-like [K10249; EC 2.3.1.199]
- bond (109856621): elongation of very long chain fatty acids protein AAEL008004-like [K10249; EC 2.3.1.199]
- 109861827: elongation of very long chain fatty acids protein 4-like [K10249; EC 2.3.1.199]
- shot (109854250): dystonin [K10382]
- 109857443: serine\/threonine-protein phosphatase 2A regulatory subunit B'' subunit gamma-like [K11583]
- 109860816: uncharacterized protein LOC109860816 isoform X1 [K11583]
- 109858695: serine\/threonine-protein phosphatase 2A 56 kDa regulatory subunit gamma isoform-like isoform X1 [K11584]
- wdb (109859610): serine\/threonine-protein phosphatase 2A 56 kDa regulatory subunit epsilon isoform [K11584]
- Liprin-gamma (109859620): kazrin [K28344]

The pathway described above: Cornified envelope formation - Pseudomyrmex gracilis (graceful twig ant)
KEGG pathway pgc04382
Class: Organismal Systems > Development and regeneration
